# Citrate cycle (TCA cycle) - Flavobacterium indicum
KEGG pathway fin00020
Organism: Flavobacterium indicum (Prokaryotes > Bacteria > Bacteroidota > Flavobacterium)
Projected from a reference pathway through KEGG orthologs, so not all of it need apply to this organism.
Class: Metabolism > Carbohydrate metabolism

The citrate cycle (TCA cycle, Krebs cycle) is an important aerobic pathway for the final steps of the oxidation of carbohydrates and fatty acids. The cycle starts with acetyl-CoA, the activated form of acetate, derived from glycolysis and pyruvate oxidation for carbohydrates and from beta oxidation of fatty acids. The two-carbon acetyl group in acetyl-CoA is transferred to the four-carbon compound of oxaloacetate to form the six-carbon compound of citrate. In a series of reactions two carbons in citrate are oxidized to CO2 and the reaction pathway supplies NADH for use in the oxidative phosphorylation and other metabolic processes. The pathway also supplies important precursor metabolites including 2-oxoglutarate. At the end of the cycle the remaining four-carbon part is transformed back to oxaloacetate. According to the genome sequence data, many organisms seem to lack genes for the full cycle, but contain genes for specific segments.

## Citrate cycle (TCA cycle, Krebs cycle) (module M00009, complete in this genome)
1) Acetyl-CoA + Oxaloacetate <=> Citrate. Citrate + CoA <=> Acetyl-CoA + H2O + Oxaloacetate (R00351, EC 2.3.3.1). Catalysed by citrate synthase: gltA (KQS_02960).
2) Citrate <=> Isocitrate. Citrate <=> cis-Aconitate + H2O (R01325, EC 4.2.1.3). Catalysed by aconitate hydratase: acnA (KQS_10245); aconitate hydratase 2 / 2-methylisocitrate dehydratase: KQS_10250. Then: Isocitrate <=> cis-Aconitate + H2O (R01900, EC 4.2.1.3). Catalysed by aconitate hydratase: acnA; aconitate hydratase 2 / 2-methylisocitrate dehydratase: KQS_10250. Alternatively: Citrate <=> Isocitrate (R01324, EC 4.2.1.3). Catalysed by aconitate hydratase: acnA; aconitate hydratase 2 / 2-methylisocitrate dehydratase: KQS_10250.
3) Isocitrate => 2-Oxoglutarate. Isocitrate + NADP+ <=> Oxalosuccinate + NADPH + H+ (R01899, EC 1.1.1.42). Catalysed by isocitrate dehydrogenase: icd2 (KQS_04390), icd1 (KQS_07990). Then: Oxalosuccinate <=> 2-Oxoglutarate + CO2 (R00268, EC 1.1.1.42). Catalysed by isocitrate dehydrogenase: icd2, icd1. Alternatively: Isocitrate + NADP+ <=> 2-Oxoglutarate + CO2 + NADPH + H+ (R00267, EC 1.1.1.42). Catalysed by isocitrate dehydrogenase: icd2, icd1.
4) 2-Oxoglutarate + Enzyme N6-(lipoyl)lysine => [Dihydrolipoyllysine-residue succinyltransferase] S-succinyldihydrolipoyllysine. 2-Oxoglutarate + Thiamin diphosphate <=> 3-Carboxy-1-hydroxypropyl-ThPP + CO2 (R00621, EC 1.2.4.2). Catalysed by 2-oxoglutarate dehydrogenase E1 component: sucA (KQS_01150). Then: 3-Carboxy-1-hydroxypropyl-ThPP + Enzyme N6-(lipoyl)lysine <=> [Dihydrolipoyllysine-residue succinyltransferase] S-succinyldihydrolipoyllysine + Thiamin diphosphate (R03316, EC 1.2.4.2). Catalysed by 2-oxoglutarate dehydrogenase E1 component: sucA. Alternatively: 2-Oxoglutarate + Enzyme N6-(lipoyl)lysine <=> [Dihydrolipoyllysine-residue succinyltransferase] S-succinyldihydrolipoyllysine + CO2 (R01700, EC 1.2.4.2). Catalysed by 2-oxoglutarate dehydrogenase E1 component: sucA.
5) [Dihydrolipoyllysine-residue succinyltransferase] S-succinyldihydrolipoyllysine <=> Succinyl-CoA + Enzyme N6-(dihydrolipoyl)lysine. Succinyl-CoA + Enzyme N6-(dihydrolipoyl)lysine <=> CoA + [Dihydrolipoyllysine-residue succinyltransferase] S-succinyldihydrolipoyllysine (R02570, EC 2.3.1.61). Catalysed by 2-oxoglutarate dehydrogenase E2 component (dihydrolipoamide succinyltransferase): sucB (KQS_01145), bfmBB (KQS_10180).
6) Enzyme N6-(dihydrolipoyl)lysine <=> Enzyme N6-(lipoyl)lysine. Enzyme N6-(dihydrolipoyl)lysine + NAD+ <=> Enzyme N6-(lipoyl)lysine + NADH + H+ (R07618, EC 1.8.1.4). Catalysed by dihydrolipoyl dehydrogenase: lpdA1 (KQS_04140), lpdA2 (KQS_07390).
7) Succinyl-CoA <=> Succinate. ATP + Succinate + CoA <=> ADP + Orthophosphate + Succinyl-CoA (R00405, EC 6.2.1.5). Catalysed by succinyl-CoA synthetase alpha subunit: sucD (KQS_07025); succinyl-CoA synthetase beta subunit: sucC (KQS_05630).
8) Succinate <=> Fumarate. Quinone + Succinate <=> Hydroquinone + Fumarate (R02164, EC 1.3.5.1). Catalysed by succinate dehydrogenase flavoprotein subunit: sdhA (KQS_13410); succinate dehydrogenase iron-sulfur subunit: sdhB (KQS_13405); succinate dehydrogenase cytochrome b subunit: sdhC (KQS_13415).
9) Fumarate <=> (S)-Malate. (S)-Malate <=> Fumarate + H2O (R01082, EC 4.2.1.2). Catalysed by fumarate hydratase, class I: fumA (KQS_13655).
10) (S)-Malate => Oxaloacetate. (S)-Malate + NAD+ <=> Oxaloacetate + NADH + H+ (R00342, EC 1.1.1.37). Catalysed by malate dehydrogenase: mdh (KQS_07850). Alternatively: (S)-Malate + Quinone <=> Oxaloacetate + Hydroquinone (R00361, EC 1.1.5.4). Catalysed by malate dehydrogenase (quinone): mqo (KQS_08775).

## Pyruvate oxidation, pyruvate => acetyl-CoA (module M00307, complete in this genome)
1) Pyruvate + Thiamin diphosphate => 2-(alpha-Hydroxyethyl)thiamine diphosphate. Pyruvate + Thiamin diphosphate <=> 2-(alpha-Hydroxyethyl)thiamine diphosphate + CO2 (R00014, EC 1.2.4.1). Catalysed by pyruvate dehydrogenase E1 component subunit alpha: pdhA (KQS_03190); pyruvate dehydrogenase E1 component subunit beta: pdhB (KQS_02335).
2) 2-(alpha-Hydroxyethyl)thiamine diphosphate + Enzyme N6-(lipoyl)lysine <=> [Dihydrolipoyllysine-residue acetyltransferase] S-acetyldihydrolipoyllysine + Thiamin diphosphate (R03270, EC 1.2.4.1). Catalysed by pyruvate dehydrogenase E1 component subunit alpha: pdhA; pyruvate dehydrogenase E1 component subunit beta: pdhB.
3) [Dihydrolipoyllysine-residue acetyltransferase] S-acetyldihydrolipoyllysine <=> Acetyl-CoA + Enzyme N6-(dihydrolipoyl)lysine. Acetyl-CoA + Enzyme N6-(dihydrolipoyl)lysine <=> CoA + [Dihydrolipoyllysine-residue acetyltransferase] S-acetyldihydrolipoyllysine (R02569, EC 2.3.1.12). Catalysed by pyruvate dehydrogenase E2 component (dihydrolipoyllysine-residue acetyltransferase): pdhC (KQS_03195).
  Alternative to steps 1-3: Pyruvate => Acetyl-CoA. Pyruvate + CoA + NAD+ <=> Acetyl-CoA + CO2 + NADH + H+ (R00209, EC 1.2.1.104). Catalysed by pyruvate dehydrogenase E1 component subunit alpha: pdhA; pyruvate dehydrogenase E1 component subunit beta: pdhB; dihydrolipoyl dehydrogenase: lpdA1, lpdA2; pyruvate dehydrogenase E2 component (dihydrolipoyllysine-residue acetyltransferase): pdhC.
4) Enzyme N6-(dihydrolipoyl)lysine <=> Enzyme N6-(lipoyl)lysine. Reaction R07618 (lpdA1, lpdA2), as in step 6 of module M00009.

## Further reactions
  Oxaloacetate => Phosphoenolpyruvate. ATP + Oxaloacetate <=> ADP + Phosphoenolpyruvate + CO2 (R00341, EC 4.1.1.49). Catalysed by phosphoenolpyruvate carboxykinase (ATP): pckA (KQS_13200).

## Compounds on the reference map, across all species
Pyruvate; Acetyl-CoA; 2-Oxoglutarate; Oxaloacetate; Succinate; Thiamin diphosphate; Phosphoenolpyruvate; Succinyl-CoA; Fumarate; (S)-Malate; Citrate; Isocitrate; cis-Aconitate; 2-(alpha-Hydroxyethyl)thiamine diphosphate; Oxalosuccinate; 3-Carboxy-1-hydroxypropyl-ThPP; Enzyme N6-(lipoyl)lysine; Enzyme N6-(dihydrolipoyl)lysine; [Dihydrolipoyllysine-residue succinyltransferase] S-succinyldihydrolipoyllysine; [Dihydrolipoyllysine-residue acetyltransferase] S-acetyldihydrolipoyllysine

## Modules complete in this genome
  Citrate cycle, first carbon oxidation, oxaloacetate => 2-oxoglutarate (M00010)
  Citrate cycle, second carbon oxidation, 2-oxoglutarate => oxaloacetate (M00011)
  Gluconeogenesis, oxaloacetate => fructose-6P (M00003)
  Citrate cycle (TCA cycle, Krebs cycle) (M00009)
  Pyruvate oxidation, pyruvate => acetyl-CoA (M00307)

## Related pathways
  Glycolysis / Gluconeogenesis; Fatty acid biosynthesis; Fatty acid degradation; Oxidative phosphorylation; Arginine biosynthesis; Alanine, aspartate and glutamate metabolism; Valine, leucine and isoleucine degradation; Tyrosine metabolism; D-Amino acid metabolism; Glyoxylate and dicarboxylate metabolism
